Phosphatidylethanolamine biosynthesis in Dyadobacter koreensis

Class: Phospholipid metabolism. Proteins placed by automatic annotation (unreviewed entries).

Sub-pathway: phosphatidylethanolamine from CDP-diacylglycerol
Step 2 of 2: phosphatidylserine decarboxylase (EC 4.1.1.65). Genes: psd (SAMN04487995_5276, A0A1H6ZQF6)
  a 1,2-diacyl-sn-glycero-3-phospho-L-serine + H(+) = a 1,2-diacyl-sn-glycero-3-phosphoethanolamine + CO2 [RHEA:20828]
